Organism: Oryza sativa Japonica Group
Source: PlantRegMap

Genes with the motif in their promoter (975):
ChrSy.fgenesh.gene.79, ChrUn.fgenesh.gene.61, LOC_Os01g01520, LOC_Os01g01550, LOC_Os01g01600, LOC_Os01g01660, LOC_Os01g02600, LOC_Os01g02760, LOC_Os01g02800, LOC_Os01g02880, LOC_Os01g03380, LOC_Os01g03720, LOC_Os01g03950, LOC_Os01g03970, LOC_Os01g04520, LOC_Os01g04880, LOC_Os01g05460, LOC_Os01g05590, LOC_Os01g05880, LOC_Os01g05940, LOC_Os01g07670, LOC_Os01g07750, LOC_Os01g07910, LOC_Os01g08340, LOC_Os01g08620,
LOC_Os01g08840, LOC_Os01g10000, LOC_Os01g10870, LOC_Os01g12550, LOC_Os01g12570, LOC_Os01g13530, LOC_Os01g13570, LOC_Os01g16380, LOC_Os01g16414, LOC_Os01g17010, LOC_Os01g17300, LOC_Os01g18620, LOC_Os01g18744, LOC_Os01g19740, LOC_Os01g20170, LOC_Os01g20780, LOC_Os01g21810, LOC_Os01g21860, LOC_Os01g22520, LOC_Os01g23630, LOC_Os01g23670, LOC_Os01g23705, LOC_Os01g25060, LOC_Os01g26160, LOC_Os01g26920,
LOC_Os01g27140, LOC_Os01g27380, LOC_Os01g27940, LOC_Os01g27980, LOC_Os01g28130, LOC_Os01g29507, LOC_Os01g30956, LOC_Os01g31250, LOC_Os01g31700, LOC_Os01g32010, LOC_Os01g32830, LOC_Os01g33090, LOC_Os01g34780, LOC_Os01g35930, LOC_Os01g38140, LOC_Os01g38650, LOC_Os01g39190, LOC_Os01g40450, LOC_Os01g40820, LOC_Os01g41030, LOC_Os01g41210, LOC_Os01g43580, LOC_Os01g46920, LOC_Os01g48110, LOC_Os01g48160,
LOC_Os01g48446, LOC_Os01g48530, LOC_Os01g48660, LOC_Os01g51632, LOC_Os01g51870, LOC_Os01g52214, LOC_Os01g53130, LOC_Os01g53800, LOC_Os01g53890, LOC_Os01g54515, LOC_Os01g54730, LOC_Os01g55150, LOC_Os01g55840, LOC_Os01g56380, LOC_Os01g57260, LOC_Os01g57350, LOC_Os01g58950, LOC_Os01g59180, LOC_Os01g59610, LOC_Os01g60250, LOC_Os01g60650, LOC_Os01g60690, LOC_Os01g60780, LOC_Os01g60790, LOC_Os01g61860,
LOC_Os01g63200, LOC_Os01g63600, LOC_Os01g63610, LOC_Os01g64280, LOC_Os01g64570, LOC_Os01g66580, LOC_Os01g66940, LOC_Os01g68260, LOC_Os01g68900, LOC_Os01g70210, LOC_Os01g70760, LOC_Os01g72710, LOC_Os01g74650, LOC_Os02g01180, LOC_Os02g01790, LOC_Os02g02030, LOC_Os02g03200, LOC_Os02g03294, LOC_Os02g06380, LOC_Os02g07200, LOC_Os02g07290, LOC_Os02g08050, LOC_Os02g08090, LOC_Os02g10290, LOC_Os02g10740,
LOC_Os02g12010, LOC_Os02g12820, LOC_Os02g12880, LOC_Os02g14059, LOC_Os02g14090, LOC_Os02g14140, LOC_Os02g14855, LOC_Os02g14860, LOC_Os02g15460, LOC_Os02g15620, LOC_Os02g15740, LOC_Os02g16270, LOC_Os02g17480, LOC_Os02g18350, LOC_Os02g18740, LOC_Os02g18830, LOC_Os02g18870, LOC_Os02g19460, LOC_Os02g20170, LOC_Os02g20950, LOC_Os02g21100, LOC_Os02g21820, LOC_Os02g23822, LOC_Os02g23939, LOC_Os02g24260,
LOC_Os02g25120, LOC_Os02g25330, LOC_Os02g25510, LOC_Os02g25850, LOC_Os02g25860, LOC_Os02g25990, LOC_Os02g26810, LOC_Os02g27280, LOC_Os02g27680, LOC_Os02g28430, LOC_Os02g29160, LOC_Os02g29390, LOC_Os02g29700, LOC_Os02g30110, LOC_Os02g30310, LOC_Os02g30370, LOC_Os02g30410, LOC_Os02g30690, LOC_Os02g32110, LOC_Os02g32130, LOC_Os02g32560, LOC_Os02g33180, LOC_Os02g34340, LOC_Os02g34410, LOC_Os02g34670,
LOC_Os02g35000, LOC_Os02g35090, LOC_Os02g35210, LOC_Os02g35310, LOC_Os02g35460, LOC_Os02g35530, LOC_Os02g35860, LOC_Os02g37000, LOC_Os02g37990, LOC_Os02g38029, LOC_Os02g39070, LOC_Os02g39080, LOC_Os02g40560, LOC_Os02g42610, LOC_Os02g42650, LOC_Os02g43500, LOC_Os02g43850, LOC_Os02g44840, LOC_Os02g45560, LOC_Os02g46310, LOC_Os02g46490, LOC_Os02g46910, LOC_Os02g47120, LOC_Os02g47610, LOC_Os02g48840,
LOC_Os02g51040, LOC_Os02g51320, LOC_Os02g51380, LOC_Os02g51490, LOC_Os02g51700, LOC_Os02g52240, LOC_Os02g53840, LOC_Os02g55400, LOC_Os02g56480, LOC_Os02g56700, LOC_Os02g56880, LOC_Os02g57610, LOC_Os02g57820, LOC_Os02g57860, LOC_Os02g58660, LOC_Os03g01200, LOC_Os03g01470, LOC_Os03g01600, LOC_Os03g01660, LOC_Os03g01800, LOC_Os03g02010, LOC_Os03g02020, LOC_Os03g02514, LOC_Os03g05180, LOC_Os03g06840,
LOC_Os03g06850, LOC_Os03g07370, LOC_Os03g07790, LOC_Os03g07910, LOC_Os03g08510, LOC_Os03g10580, LOC_Os03g11410, LOC_Os03g11590, LOC_Os03g11800, LOC_Os03g12236, LOC_Os03g13800, LOC_Os03g15090, LOC_Os03g15720, LOC_Os03g15730, LOC_Os03g16270, LOC_Os03g16400, LOC_Os03g17610, LOC_Os03g18300, LOC_Os03g18480, LOC_Os03g18560, LOC_Os03g18750, LOC_Os03g19510, LOC_Os03g20100, LOC_Os03g20710, LOC_Os03g20780,
LOC_Os03g20790, LOC_Os03g21240, LOC_Os03g21850, LOC_Os03g22020, LOC_Os03g22330, LOC_Os03g22720, LOC_Os03g23110, LOC_Os03g23970, LOC_Os03g25420, LOC_Os03g26220, LOC_Os03g26630, LOC_Os03g27550, LOC_Os03g28030, LOC_Os03g28330, LOC_Os03g28980, LOC_Os03g29440, LOC_Os03g29880, LOC_Os03g30420, LOC_Os03g31026, LOC_Os03g32170, LOC_Os03g35950, LOC_Os03g36320, LOC_Os03g36460, LOC_Os03g36970, LOC_Os03g37270,
LOC_Os03g37650, LOC_Os03g37915, LOC_Os03g38010, LOC_Os03g40230, LOC_Os03g43114, LOC_Os03g44580, LOC_Os03g44800, LOC_Os03g45510, LOC_Os03g46250, LOC_Os03g46640, LOC_Os03g47149, LOC_Os03g47770, LOC_Os03g48104, LOC_Os03g48110, LOC_Os03g48140, LOC_Os03g48890, LOC_Os03g48920, LOC_Os03g49240, LOC_Os03g49350, LOC_Os03g50880, LOC_Os03g51530, LOC_Os03g51900, LOC_Os03g52070, LOC_Os03g52160, LOC_Os03g52390,
LOC_Os03g52560, LOC_Os03g53140, LOC_Os03g53390, LOC_Os03g55070, LOC_Os03g55920, LOC_Os03g56260, LOC_Os03g56784, LOC_Os03g57854, LOC_Os03g57930, LOC_Os03g58840, LOC_Os03g59010, LOC_Os03g59080, LOC_Os03g59740, LOC_Os03g60180, LOC_Os03g60950, LOC_Os03g62224, LOC_Os03g62600, LOC_Os03g63900, LOC_Os03g64300, LOC_Os03g64350, LOC_Os03g64360, LOC_Os04g01100, LOC_Os04g01124, LOC_Os04g02110, LOC_Os04g03100,
LOC_Os04g04370, LOC_Os04g05070, LOC_Os04g05180, LOC_Os04g05290, LOC_Os04g06070, LOC_Os04g07580, LOC_Os04g08768, LOC_Os04g08816, LOC_Os04g08836, LOC_Os04g09530, LOC_Os04g10360, LOC_Os04g10970, LOC_Os04g12499, LOC_Os04g12639, LOC_Os04g13480, LOC_Os04g14304, LOC_Os04g14340, LOC_Os04g14350, LOC_Os04g15870, LOC_Os04g16970, LOC_Os04g17160, LOC_Os04g17400, LOC_Os04g21170, LOC_Os04g21340, LOC_Os04g24190,
LOC_Os04g25160, LOC_Os04g25810, LOC_Os04g25910, LOC_Os04g26280, LOC_Os04g26910, LOC_Os04g28210, LOC_Os04g28780, LOC_Os04g29020, LOC_Os04g29740, LOC_Os04g29840, LOC_Os04g29880, LOC_Os04g30010, LOC_Os04g31190, LOC_Os04g31270, LOC_Os04g31550, LOC_Os04g33120, LOC_Os04g33550, LOC_Os04g33650, LOC_Os04g33690, LOC_Os04g33980, LOC_Os04g35800, LOC_Os04g36700, LOC_Os04g38042, LOC_Os04g38220, LOC_Os04g38650,
LOC_Os04g38860, LOC_Os04g38885, LOC_Os04g39170, LOC_Os04g39680, LOC_Os04g40700, LOC_Os04g42030, LOC_Os04g42620, LOC_Os04g42680, LOC_Os04g42830, LOC_Os04g43164, LOC_Os04g44650, LOC_Os04g45050, LOC_Os04g45070, LOC_Os04g45580, LOC_Os04g46290, LOC_Os04g46810, LOC_Os04g47700, LOC_Os04g47860, LOC_Os04g48170, LOC_Os04g48484, LOC_Os04g48940, LOC_Os04g49000, LOC_Os04g50100, LOC_Os04g52390, LOC_Os04g52950,
LOC_Os04g53520, LOC_Os04g53700, LOC_Os04g54360, LOC_Os04g54560, LOC_Os04g54564, LOC_Os04g54740, LOC_Os04g55380, LOC_Os04g55670, LOC_Os04g56290, LOC_Os04g57290, LOC_Os04g57670, LOC_Os04g57739, LOC_Os04g58230, LOC_Os04g58250, LOC_Os04g59540, LOC_Os04g59620, LOC_Os05g03050, LOC_Os05g03560, LOC_Os05g05460, LOC_Os05g05660, LOC_Os05g05700, LOC_Os05g05730, LOC_Os05g05840, LOC_Os05g05850, LOC_Os05g06300,
LOC_Os05g06900, LOC_Os05g06930, LOC_Os05g07080, LOC_Os05g07830, LOC_Os05g08350, LOC_Os05g08950, LOC_Os05g09100, LOC_Os05g09180, LOC_Os05g09430, LOC_Os05g10780, LOC_Os05g11414, LOC_Os05g11460, LOC_Os05g11560, LOC_Os05g11770, LOC_Os05g11860, LOC_Os05g12490, LOC_Os05g13870, LOC_Os05g14540, LOC_Os05g15390, LOC_Os05g16940, LOC_Os05g19430, LOC_Os05g20210, LOC_Os05g20800, LOC_Os05g22920, LOC_Os05g23320,
LOC_Os05g23530, LOC_Os05g23880, LOC_Os05g24500, LOC_Os05g25350, LOC_Os05g25650, LOC_Os05g25784, LOC_Os05g27120, LOC_Os05g29740, LOC_Os05g30350, LOC_Os05g30570, LOC_Os05g30690, LOC_Os05g31020, LOC_Os05g33060, LOC_Os05g33160, LOC_Os05g33850, LOC_Os05g33870, LOC_Os05g34320, LOC_Os05g34470, LOC_Os05g35350, LOC_Os05g35370, LOC_Os05g35390, LOC_Os05g35560, LOC_Os05g36050, LOC_Os05g38350, LOC_Os05g39260,
LOC_Os05g39440, LOC_Os05g42010, LOC_Os05g42240, LOC_Os05g43470, LOC_Os05g43480, LOC_Os05g44150, LOC_Os05g44910, LOC_Os05g45100, LOC_Os05g45870, LOC_Os05g45950, LOC_Os05g48030, LOC_Os05g48600, LOC_Os05g48790, LOC_Os05g49000, LOC_Os05g49270, LOC_Os05g49710, LOC_Os05g51830, LOC_Os06g01030, LOC_Os06g01390, LOC_Os06g01410, LOC_Os06g01480, LOC_Os06g02880, LOC_Os06g03059, LOC_Os06g03099, LOC_Os06g03390,
LOC_Os06g03660, LOC_Os06g03990, LOC_Os06g04140, LOC_Os06g05140, LOC_Os06g05284, LOC_Os06g05620, LOC_Os06g06780, LOC_Os06g07670, LOC_Os06g07860, LOC_Os06g08360, LOC_Os06g09250, LOC_Os06g09260, LOC_Os06g09310, LOC_Os06g09880, LOC_Os06g11140, LOC_Os06g12010, LOC_Os06g12580, LOC_Os06g13070, LOC_Os06g13180, LOC_Os06g13340, LOC_Os06g13440, LOC_Os06g13660, LOC_Os06g14260, LOC_Os06g15959, LOC_Os06g15980,
LOC_Os06g16200, LOC_Os06g16420, LOC_Os06g17130, LOC_Os06g17680, LOC_Os06g18030, LOC_Os06g18080, LOC_Os06g20970, LOC_Os06g21270, LOC_Os06g21900, LOC_Os06g23430, LOC_Os06g28280, LOC_Os06g29100, LOC_Os06g29679, LOC_Os06g30860, LOC_Os06g31270, LOC_Os06g32570, LOC_Os06g33770, LOC_Os06g33930, LOC_Os06g34530, LOC_Os06g35580, LOC_Os06g36880, LOC_Os06g37520, LOC_Os06g38760, LOC_Os06g39500, LOC_Os06g39875,
LOC_Os06g39880, LOC_Os06g40030, LOC_Os06g40910, LOC_Os06g42700, LOC_Os06g44320, LOC_Os06g44790, LOC_Os06g45490, LOC_Os06g46065, LOC_Os06g47500, LOC_Os06g47540, LOC_Os06g48200, LOC_Os06g49090, LOC_Os06g49770, LOC_Os06g50140, LOC_Os06g50146, LOC_Os06g50380, LOC_Os06g50510, LOC_Os06g50520, LOC_Os06g50560, LOC_Os06g50950, LOC_Os06g51100, LOC_Os06g51524, LOC_Os07g01020, LOC_Os07g01370, LOC_Os07g01570,
LOC_Os07g01750, LOC_Os07g01960, LOC_Os07g02090, LOC_Os07g02780, LOC_Os07g02950, LOC_Os07g02960, LOC_Os07g03960, LOC_Os07g04320, LOC_Os07g04490, LOC_Os07g05190, LOC_Os07g05360, LOC_Os07g05470, LOC_Os07g06710, LOC_Os07g06820, LOC_Os07g07070, LOC_Os07g07690, LOC_Os07g08370, LOC_Os07g09070, LOC_Os07g09640, LOC_Os07g09890, LOC_Os07g09940, LOC_Os07g10830, LOC_Os07g11120, LOC_Os07g11330, LOC_Os07g11380,
LOC_Os07g12430, LOC_Os07g14100, LOC_Os07g14580, LOC_Os07g15010, LOC_Os07g15440, LOC_Os07g16410, LOC_Os07g17270, LOC_Os07g17610, LOC_Os07g17620, LOC_Os07g17770, LOC_Os07g18820, LOC_Os07g19000, LOC_Os07g19160, LOC_Os07g20530, LOC_Os07g22620, LOC_Os07g24590, LOC_Os07g26110, LOC_Os07g26670, LOC_Os07g26900, LOC_Os07g27040, LOC_Os07g28890, LOC_Os07g29480, LOC_Os07g29510, LOC_Os07g30250, LOC_Os07g31960,
LOC_Os07g32240, LOC_Os07g32250, LOC_Os07g33020, LOC_Os07g33390, LOC_Os07g34560, LOC_Os07g34710, LOC_Os07g35810, LOC_Os07g35979, LOC_Os07g36230, LOC_Os07g36690, LOC_Os07g39360, LOC_Os07g39460, LOC_Os07g39490, LOC_Os07g39680, LOC_Os07g40690, LOC_Os07g40850, LOC_Os07g40860, LOC_Os07g40930, LOC_Os07g42200, LOC_Os07g42410, LOC_Os07g43140, LOC_Os07g43160, LOC_Os07g43420, LOC_Os07g43950, LOC_Os07g44220,
LOC_Os07g45530, LOC_Os07g45570, LOC_Os07g45690, LOC_Os07g45880, LOC_Os07g46650, LOC_Os07g46710, LOC_Os07g48650, LOC_Os07g49040, LOC_Os07g49110, LOC_Os08g01290, LOC_Os08g01970, LOC_Os08g02094, LOC_Os08g02180, LOC_Os08g02210, LOC_Os08g02260, LOC_Os08g02820, LOC_Os08g03070, LOC_Os08g03190, LOC_Os08g04060, LOC_Os08g04550, LOC_Os08g04770, LOC_Os08g05510, LOC_Os08g05630, LOC_Os08g06900, LOC_Os08g07270,
LOC_Os08g07340, LOC_Os08g09540, LOC_Os08g10490, LOC_Os08g10620, LOC_Os08g12790, LOC_Os08g13400, LOC_Os08g13450, LOC_Os08g13860, LOC_Os08g13910, LOC_Os08g14830, LOC_Os08g15170, LOC_Os08g15620, LOC_Os08g17150, LOC_Os08g18044, LOC_Os08g19260, LOC_Os08g21300, LOC_Os08g21590, LOC_Os08g21690, LOC_Os08g21849, LOC_Os08g23800, LOC_Os08g24200, LOC_Os08g25370, LOC_Os08g25624, LOC_Os08g25890, LOC_Os08g26190,
LOC_Os08g26400, LOC_Os08g26840, LOC_Os08g27530, LOC_Os08g28550, LOC_Os08g28600, LOC_Os08g29370, LOC_Os08g29400, LOC_Os08g29640, LOC_Os08g29950, LOC_Os08g30620, LOC_Os08g31200, LOC_Os08g31670, LOC_Os08g32370, LOC_Os08g32520, LOC_Os08g33440, LOC_Os08g34180, LOC_Os08g35420, LOC_Os08g35450, LOC_Os08g37320, LOC_Os08g37380, LOC_Os08g37570, LOC_Os08g37630, LOC_Os08g38060, LOC_Os08g38092, LOC_Os08g38160,
LOC_Os08g38310, LOC_Os08g38610, LOC_Os08g39480, LOC_Os08g41210, LOC_Os08g41240, LOC_Os08g41280, LOC_Os08g41300, LOC_Os08g41680, LOC_Os08g42780, LOC_Os08g42990, LOC_Os08g43940, LOC_Os09g01006, LOC_Os09g01110, LOC_Os09g02670, LOC_Os09g02910, LOC_Os09g03080, LOC_Os09g03120, LOC_Os09g03600, LOC_Os09g07280, LOC_Os09g07360, LOC_Os09g09110, LOC_Os09g09120, LOC_Os09g09980, LOC_Os09g10010, LOC_Os09g10760,
LOC_Os09g12000, LOC_Os09g12190, LOC_Os09g12400, LOC_Os09g13630, LOC_Os09g14000, LOC_Os09g15150, LOC_Os09g15810, LOC_Os09g16490, LOC_Os09g16510, LOC_Os09g16870, LOC_Os09g17049, LOC_Os09g17329, LOC_Os09g17900, LOC_Os09g18330, LOC_Os09g18620, LOC_Os09g19550, LOC_Os09g22260, LOC_Os09g23210, LOC_Os09g23380, LOC_Os09g23750, LOC_Os09g24650, LOC_Os09g24900, LOC_Os09g26670, LOC_Os09g26800, LOC_Os09g28000,
LOC_Os09g30320, LOC_Os09g31446, LOC_Os09g32400, LOC_Os09g32500, LOC_Os09g32680, LOC_Os09g32730, LOC_Os09g33800, LOC_Os09g33882, LOC_Os09g33950, LOC_Os09g34150, LOC_Os09g37080, LOC_Os09g38239, LOC_Os09g38680, LOC_Os09g39190, LOC_Os09g39580, LOC_Os09g39940, LOC_Os10g01110, LOC_Os10g01134, LOC_Os10g01720, LOC_Os10g02080, LOC_Os10g02740, LOC_Os10g02970, LOC_Os10g03270, LOC_Os10g03610, LOC_Os10g03890,
LOC_Os10g04900, LOC_Os10g05130, LOC_Os10g05480, LOC_Os10g05930, LOC_Os10g07320, LOC_Os10g08230, LOC_Os10g08570, LOC_Os10g09150, LOC_Os10g09160, LOC_Os10g09190, LOC_Os10g12610, LOC_Os10g12670, LOC_Os10g12680, LOC_Os10g16920, LOC_Os10g16974, LOC_Os10g17454, LOC_Os10g18570, LOC_Os10g20440, LOC_Os10g20460, LOC_Os10g20610, LOC_Os10g20710, LOC_Os10g21192, LOC_Os10g21398, LOC_Os10g21418, LOC_Os10g22030,
LOC_Os10g22039, LOC_Os10g22380, LOC_Os10g22880, LOC_Os10g24070, LOC_Os10g29050, LOC_Os10g30330, LOC_Os10g30590, LOC_Os10g30930, LOC_Os10g32040, LOC_Os10g32500, LOC_Os10g33040, LOC_Os10g33550, LOC_Os10g33780, LOC_Os10g35150, LOC_Os10g36030, LOC_Os10g36210, LOC_Os10g36670, LOC_Os10g36860, LOC_Os10g39230, LOC_Os10g39450, LOC_Os10g39550, LOC_Os10g39990, LOC_Os10g40210, LOC_Os10g40290, LOC_Os10g40430,
LOC_Os10g40650, LOC_Os10g41160, LOC_Os10g41370, LOC_Os10g41720, LOC_Os10g42754, LOC_Os11g01260, LOC_Os11g03130, LOC_Os11g03360, LOC_Os11g04200, LOC_Os11g05410, LOC_Os11g05530, LOC_Os11g05880, LOC_Os11g05940, LOC_Os11g06150, LOC_Os11g07130, LOC_Os11g07225, LOC_Os11g07260, LOC_Os11g08940, LOC_Os11g09140, LOC_Os11g11670, LOC_Os11g12090, LOC_Os11g12410, LOC_Os11g12470, LOC_Os11g13510, LOC_Os11g13870,
LOC_Os11g14050, LOC_Os11g14130, LOC_Os11g15190, LOC_Os11g18000, LOC_Os11g18366, LOC_Os11g18730, LOC_Os11g21990, LOC_Os11g23990, LOC_Os11g24320, LOC_Os11g24520, LOC_Os11g25130, LOC_Os11g25860, LOC_Os11g27810, LOC_Os11g28070, LOC_Os11g29700, LOC_Os11g30350, LOC_Os11g32040, LOC_Os11g32080, LOC_Os11g32270, LOC_Os11g32320, LOC_Os11g32880, LOC_Os11g34130, LOC_Os11g34860, LOC_Os11g35400, LOC_Os11g37920,
LOC_Os11g37970, LOC_Os11g39500, LOC_Os11g39810, LOC_Os11g43320, LOC_Os11g44810, LOC_Os11g44910, LOC_Os11g45560, LOC_Os11g45899, LOC_Os12g01750, LOC_Os12g03740, LOC_Os12g04460, LOC_Os12g04650, LOC_Os12g05000, LOC_Os12g05230, LOC_Os12g06540, LOC_Os12g06660, LOC_Os12g06890, LOC_Os12g07120, LOC_Os12g07950, LOC_Os12g08020, LOC_Os12g09030, LOC_Os12g09630, LOC_Os12g09739, LOC_Os12g09780, LOC_Os12g10110,
LOC_Os12g13840, LOC_Os12g15390, LOC_Os12g15660, LOC_Os12g15740, LOC_Os12g15810, LOC_Os12g15840, LOC_Os12g16000, LOC_Os12g16750, LOC_Os12g17630, LOC_Os12g18050, LOC_Os12g18770, LOC_Os12g18780, LOC_Os12g19580, LOC_Os12g23980, LOC_Os12g27096, LOC_Os12g27940, LOC_Os12g28040, LOC_Os12g28137, LOC_Os12g28177, LOC_Os12g29530, LOC_Os12g30000, LOC_Os12g30030, LOC_Os12g30500, LOC_Os12g30650, LOC_Os12g31440,
LOC_Os12g31520, LOC_Os12g32814, LOC_Os12g32970, LOC_Os12g33230, LOC_Os12g34014, LOC_Os12g34108, LOC_Os12g34148, LOC_Os12g34220, LOC_Os12g34640, LOC_Os12g34850, LOC_Os12g35350, LOC_Os12g35570, LOC_Os12g35650, LOC_Os12g36660, LOC_Os12g36920, LOC_Os12g37320, LOC_Os12g37780, LOC_Os12g40010, LOC_Os12g40140, LOC_Os12g41260, LOC_Os12g42200, LOC_Os12g42290, LOC_Os12g42570, LOC_Os12g42730, PP2C53

Regulon: LOC_Os09g36730 targets
